A KEGG organism pathway
Organism: Candidatus Thiodictyon syntrophicum (Prokaryotes > Bacteria > other Gammaproteobacteria > Thiodictyon)
Derived from the reference map by orthology, which does not show that the pathway is active here.
Only part of this genome's gene assignments is listed here.

Genes:
THSYN_26085: polyphosphate kinase 1 [K00937; EC 2.7.4.1]
THSYN_09335: polyribonucleotide nucleotidyltransferase [K00962; EC 2.7.7.8]
THSYN_17670: poly(A) polymerase [K00970; EC 2.7.7.19]
THSYN_20235: phosphopyruvate hydratase [K01689; EC 4.2.1.11]
THSYN_05880: DNA helicase RecQ [K03654; EC 5.6.2.4]
THSYN_28640: ATP-dependent DNA helicase RecG [K03654; EC 5.6.2.4]
THSYN_15680: RNA chaperone Hfq [K03666]
THSYN_13125: DEAD/DEAH box helicase [K03732; EC 5.6.2.7]
THSYN_02875: chaperonin GroL [K04077; EC 5.6.1.7]
THSYN_26105: chaperonin GroL [K04077; EC 5.6.1.7]
THSYN_27465: hypothetical protein [K05592; EC 5.6.2.7]
THSYN_22370: hypothetical protein [K08300; EC 3.1.26.12]
THSYN_07600: ATP-dependent RNA helicase RhlE [K11927; EC 5.6.2.7]
THSYN_03685: ribonuclease R [K12573; EC 3.1.13.1]
THSYN_29875: hypothetical protein [K12573; EC 3.1.13.1]
THSYN_30690: polyphosphate kinase 2 [K22468; EC 2.7.4.34]
THSYN_31465: polyphosphate kinase 2 [K22468; EC 2.7.4.34]

This pathway is RNA degradation - Candidatus Thiodictyon syntrophicum.
KEGG pathway tsy03018
Class: Genetic Information Processing > Folding, sorting and degradation
